A KEGG organism pathway
Organism: Rickettsia philipii (Prokaryotes > Bacteria > Alphaproteobacteria > Rickettsia)
Genes are placed on KEGG's reference pathway by orthology. The organism may not use every step.

[Reactions]
* CDP-choline + (FucNAc4N)1 (GalNAc)2 (Glc)1 (Rib-ol)1 (P)1 (PP-Und)1 => (Cho)1 (FucNAc4N)1 (GalNAc)2 (Glc)1 (Rib-ol)1 (P)2 (PP-Und)1. CDP-choline + G13199 <=> CMP + G13200 (R12821, EC 2.7.8.-). Catalysed by lipopolysaccharide cholinephosphotransferase: RSA_05875.

This pathway is Teichoic acid biosynthesis - Rickettsia philipii.
KEGG pathway rph00552
Class: Metabolism > Glycan biosynthesis and metabolism
